# Amino sugar and nucleotide sugar metabolism - Actinomyces massiliensis
KEGG pathway amas00520
Organism: Actinomyces massiliensis (Prokaryotes > Bacteria > Actinomycetota > Actinomyces)
Projected from a reference pathway through KEGG orthologs, so not all of it need apply to this organism.
Class: Metabolism > Glycan biosynthesis and metabolism

[UDP-MurNAc biosynthesis, Fru-6P => UDP-MurNAc (module M00995, complete in this genome)]
(1) D-Fructose 6-phosphate => D-Glucosamine 6-phosphate. L-Glutamine + D-Fructose 6-phosphate <=> L-Glutamate + D-Glucosamine 6-phosphate (R00768, EC 2.6.1.16). Catalysed by glutamine---fructose-6-phosphate transaminase (isomerizing): glmS (QU670_03785).
(2) D-Glucosamine 6-phosphate <=> alpha-D-Glucosamine 1-phosphate. alpha-D-Glucosamine 1-phosphate <=> D-Glucosamine 6-phosphate (R02060, EC 5.4.2.10). Catalysed by phosphoglucosamine mutase: glmM (QU670_03770).
(3) alpha-D-Glucosamine 1-phosphate => N-Acetyl-alpha-D-glucosamine 1-phosphate. Acetyl-CoA + alpha-D-Glucosamine 1-phosphate <=> CoA + N-Acetyl-alpha-D-glucosamine 1-phosphate (R05332, EC 2.3.1.157). Catalysed by bifunctional UDP-N-acetylglucosamine pyrophosphorylase / glucosamine-1-phosphate N-acetyltransferase: QU670_12420.
(4) N-Acetyl-alpha-D-glucosamine 1-phosphate => UDP-N-acetyl-alpha-D-glucosamine. UTP + N-Acetyl-alpha-D-glucosamine 1-phosphate <=> Diphosphate + UDP-N-acetyl-alpha-D-glucosamine (R00416, EC 2.7.7.23). Catalysed by bifunctional UDP-N-acetylglucosamine pyrophosphorylase / glucosamine-1-phosphate N-acetyltransferase: QU670_12420.
(5) UDP-N-acetyl-alpha-D-glucosamine => UDP-N-acetyl-3-(1-carboxyvinyl)-D-glucosamine. Phosphoenolpyruvate + UDP-N-acetyl-alpha-D-glucosamine <=> UDP-N-acetyl-3-(1-carboxyvinyl)-D-glucosamine + Orthophosphate (R00660, EC 2.5.1.7). Catalysed by UDP-N-acetylglucosamine 1-carboxyvinyltransferase: murA (QU670_06680).
(6) UDP-N-acetyl-3-(1-carboxyvinyl)-D-glucosamine => UDP-N-acetylmuramate. UDP-N-acetylmuramate + NAD+ <=> UDP-N-acetyl-3-(1-carboxyvinyl)-D-glucosamine + NADH + H+ (R03191, EC 1.3.1.98). Catalysed by UDP-N-acetylmuramate dehydrogenase: QU670_03265. Alternatively: UDP-N-acetylmuramate + NADP+ <=> UDP-N-acetyl-3-(1-carboxyvinyl)-D-glucosamine + NADPH + H+ (R03192, EC 1.3.1.98). Catalysed by UDP-N-acetylmuramate dehydrogenase: QU670_03265.

[UDP-Glc biosynthesis, Glc => UDP-Glc (module M00549, complete in this genome)]
(1) alpha-D-Glucose => alpha-D-Glucose 6-phosphate. ATP + alpha-D-Glucose <=> ADP + alpha-D-Glucose 6-phosphate (R01786, EC 2.7.1.2). Catalysed by glucokinase: QU670_06235. Alternatively: Polyphosphate + alpha-D-Glucose <=> Polyphosphate + alpha-D-Glucose 6-phosphate (R02189, EC 2.7.1.63). Catalysed by polyphosphate glucokinase: QU670_03735, QU670_06860.
(2) alpha-D-Glucose 6-phosphate <=> D-Glucose 1-phosphate. D-Glucose 1-phosphate <=> alpha-D-Glucose 6-phosphate (R00959, EC 5.4.2.2). Catalysed by phosphoglucomutase: pgm (QU670_00520).
(3) D-Glucose 1-phosphate <=> UDP-glucose. UTP + D-Glucose 1-phosphate <=> Diphosphate + UDP-glucose (R00289, EC 2.7.7.9). Catalysed by UTP--glucose-1-phosphate uridylyltransferase: QU670_08225.

[GDP-Man biosynthesis, Fru-6P => GDP-Man (module M01000, complete in this genome)]
(1) D-Fructose 6-phosphate <=> D-Mannose 6-phosphate. D-Mannose 6-phosphate <=> D-Fructose 6-phosphate (R00772, EC 5.3.1.8). Catalysed by mannose-6-phosphate isomerase: manA (QU670_11055).
(2) D-Mannose 6-phosphate <=> D-Mannose 1-phosphate (R01818, EC 5.4.2.8). Catalysed by phosphomannomutase: QU670_04430.
(3) D-Mannose 1-phosphate <=> GDP-mannose. GTP + D-Mannose 1-phosphate <=> Diphosphate + GDP-mannose (R00885, EC 2.7.7.13). Catalysed by mannose-1-phosphate guanylyltransferase: QU670_04400.

[UDP-Galf biosynthesis, UDP-Glc => UDP-Galf (module M01004, complete in this genome)]
(1) UDP-glucose <=> UDP-alpha-D-galactose (R00291, EC 5.1.3.2). Catalysed by UDP-glucose 4-epimerase: galE (QU670_11230).
(2) UDP-alpha-D-galactose <=> UDP-alpha-D-galactofuranose (R00505, EC 5.4.99.9). Catalysed by UDP-galactopyranose mutase: glf (QU670_11130).

[Further reactions]
* alpha-D-Galactose => alpha-D-Galactose 1-phosphate. ATP + alpha-D-Galactose <=> ADP + alpha-D-Galactose 1-phosphate (R01092, EC 2.7.1.6). Catalysed by galactokinase: galK (QU670_04385).
* D-Glucosamine 6-phosphate => D-Fructose 6-phosphate. D-Glucosamine 6-phosphate + H2O <=> D-Fructose 6-phosphate + Ammonia (R00765, EC 3.5.99.6). Catalysed by glucosamine-6-phosphate deaminase: nagB (QU670_06260).
* UDP-N-acetyl-alpha-D-glucosamine <=> UDP-N-acetyl-D-mannosamine (R00420, EC 5.1.3.14). Catalysed by UDP-N-acetylglucosamine 2-epimerase (non-hydrolysing): wecB (QU670_05790), wecB (QU670_11185).
* N-Acetyl-D-mannosamine 6-phosphate <=> N-Acetyl-D-glucosamine 6-phosphate. N-Acetyl-D-glucosamine 6-phosphate <=> N-Acetyl-D-mannosamine 6-phosphate (R02087, EC 5.1.3.9). Catalysed by N-acylglucosamine-6-phosphate 2-epimerase: QU670_06240.
* N-Acetyl-D-glucosamine 6-phosphate => D-Glucosamine 6-phosphate. N-Acetyl-D-glucosamine 6-phosphate + H2O <=> D-Glucosamine 6-phosphate + Acetate (R02059, EC 3.5.1.25). Catalysed by N-acetylglucosamine-6-phosphate deacetylase: QU670_04265.
* N-Acetyl-D-glucosamine => N-Acetyl-D-glucosamine 6-phosphate. Protein N(pi)-phospho-L-histidine + N-Acetyl-D-glucosamine <=> Protein histidine + N-Acetyl-D-glucosamine 6-phosphate (R05199, EC 2.7.1.193). Catalysed by sugar PTS system EIIA component: QU670_04705.
* Chitobiose => N-Acetyl-D-glucosamine. Chitobiose + H2O <=> 2 N-Acetyl-D-glucosamine (R00022, EC 3.2.1.52). Catalysed by beta-N-acetylhexosaminidase: QU670_02110.
* N-Acetylmuramate => N-Acetylmuramic acid 6-phosphate. N-Acetylmuramate + Protein N(pi)-phospho-L-histidine <=> N-Acetylmuramic acid 6-phosphate + Protein histidine (R08559, EC 2.7.1.192). Catalysed by sugar PTS system EIIA component: QU670_04705.
* alpha-D-Glucose 6-phosphate <=> beta-D-Fructose 6-phosphate (R02740, EC 5.3.1.9). Catalysed by glucose-6-phosphate isomerase: pgi (QU670_08375).
* alpha-D-Glucose 6-phosphate <=> D-Fructose 6-phosphate (R13199, EC 5.3.1.9). Catalysed by glucose-6-phosphate isomerase: pgi.
* D-Glucose 1-phosphate <=> ADP-glucose. ATP + D-Glucose 1-phosphate <=> Diphosphate + ADP-glucose (R00948, EC 2.7.7.27). Catalysed by glucose-1-phosphate adenylyltransferase: QU670_07090.
* D-Glucose 1-phosphate => dTDP-glucose. dTTP + D-Glucose 1-phosphate <=> Diphosphate + dTDP-glucose (R02328, EC 2.7.7.24). Catalysed by glucose-1-phosphate thymidylyltransferase: rfbA (QU670_11060).
* UDP-L-arabinose <=> UDP-L-arabinofuranose (R09009, EC 5.4.99.9). Catalysed by UDP-galactopyranose mutase: glf.
* D-Mannose => D-Mannose 6-phosphate. Protein N(pi)-phospho-L-histidine + D-Mannose <=> Protein histidine + D-Mannose 6-phosphate (R02630, EC 2.7.1.191). Catalysed by mannose PTS system EIIA component: QU670_01365; mannose PTS system EIIAB component: QU670_01370; mannose PTS system EIIC component: QU670_01375; mannose PTS system EIID component: QU670_01380.
* D-Fructose => D-Fructose 6-phosphate. ATP + D-Fructose <=> ADP + D-Fructose 6-phosphate (R00760, EC 2.7.1.4). Catalysed by fructokinase: QU670_12165.
* D-Glucose => alpha-D-Glucose 6-phosphate. Protein N(pi)-phospho-L-histidine + D-Glucose <=> Protein histidine + alpha-D-Glucose 6-phosphate (R02738, EC 2.7.1.199). Catalysed by sugar PTS system EIIA component: QU670_04705.

[Modules complete in this genome]
* UDP-Glc biosynthesis, Glc => UDP-Glc (M00549)
* UDP-GlcNAc biosynthesis, prokaryotes, Fru-6P => UDP-GlcNAc (M00909)
* UDP-MurNAc biosynthesis, Fru-6P => UDP-MurNAc (M00995)
* UDP-Galf biosynthesis, UDP-Glc => UDP-Galf (M01004)
* GDP-Man biosynthesis, Fru-6P => GDP-Man (M01000)
